Pentose and glucuronate interconversions in bacterium OL-1 (metagenomic species pangenome msp_0662)
Subsystem of Gut microbiome atlas model msp_0662, a genome-scale metabolic model of bacterium OL-1 (metagenomic species pangenome msp_0662). It holds 9 reactions.
The model file names no subsystems; reactions are grouped by the subsystem or pathway that their identifiers have in BiGG, VMH, KEGG or MetaCyc, so a group may be only a fragment of its pathway.

1. UTP:alpha-D-glucose-1-phosphate uridylyltransferase (rxn00213), EC 2.7.7.9
   UTP + Glucose-1-phosphate <=> PPi + UDP-glucose  (cytosol)

2. UDPglucose:NAD+ oxidoreductase (rxn00211), EC 1.1.1.22
   H2O + 2 NAD + UDP-glucose => 2 NADH + 3 H+ + UDPglucuronate  (cytosol)

3. D-xylose:NADP+ 1-oxidoreductase (rxn01042), EC 1.1.1.179
   NADP + Xylose <=> NADPH + H+ + D-Xylonolactone  (cytosol)

4. ATP:D-xylulose 5-phosphotransferase (rxn01199), EC 2.7.1.17
   ATP + D-Lyxulose => ADP + D-Xylulose5-phosphate  (cytosol)

5. ATP:L-rhamnulose 1-phosphotransferase (rxn01390), EC 2.7.1.5
   ATP + L-Lyxulose <=> ADP + L-Xylulose 1-phosphate  (cytosol)

6. L-Xylulose 1-phosphate lactaldehyde-lyase (rxn01308), EC 4.1.2.19
   L-Xylulose 1-phosphate => Glycerone-phosphate + Glycolaldehyde  (cytosol)

7. D-Altronate:NAD+ 3-oxidoreductase (rxn01857), EC 1.1.1.58
   NAD + D-Altronate <=> NADH + H+ + D-Tagaturonate  (cytosol)

8. rxn05122, EC 3.2.1.67
   H2O + Digalacturonate => 2 D-Galacturonate  (cytosol)

9. beta-D-Glucuronoside glucuronosohydrolase (rxn06005), EC 3.2.1.31
   H2O + Glucuronide => Alcohol + Glucuronate  (cytosol)